MapMan bin: Coenzyme metabolism > iron-sulfur cluster assembly machinery > plastidial SUF system > transfer phase
Species: Oryza sativa ssp. indica
Database: MapMan bin assignment (PLAZA 5.0)
Identifier: 7.11.1.2
Parent bin: Coenzyme metabolism > iron-sulfur cluster assembly machinery > plastidial SUF system
Child terms with annotated genes: Coenzyme metabolism > iron-sulfur cluster assembly machinery > plastidial SUF system > transfer phase > scaffold protein (SUF-A) (1); Coenzyme metabolism > iron-sulfur cluster assembly machinery > plastidial SUF system > transfer phase > scaffold protein (NFU1/2/3) (4); Coenzyme metabolism > iron-sulfur cluster assembly machinery > plastidial SUF system > transfer phase > scaffold protein (HCF101) (1); Coenzyme metabolism > iron-sulfur cluster assembly machinery > plastidial SUF system > transfer phase > redox-dependent regulator (BolA4) (1); Coenzyme metabolism > iron-sulfur cluster assembly machinery > plastidial SUF system > transfer phase > redox-dependent regulator (BolA2) (1)

Coenzyme metabolism > iron-sulfur cluster assembly machinery > plastidial SUF system > transfer phase > scaffold protein (SUF-A) (1):
OsR498G0611621400.01

Coenzyme metabolism > iron-sulfur cluster assembly machinery > plastidial SUF system > transfer phase > scaffold protein (NFU1/2/3) (4):
OsR498G0305816700.01, OsR498G1221038900.01, OsR498G1119522700.01, OsR498G0613230500.01

Coenzyme metabolism > iron-sulfur cluster assembly machinery > plastidial SUF system > transfer phase > scaffold protein (HCF101) (1):
- OsR498G0101907300.01

Coenzyme metabolism > iron-sulfur cluster assembly machinery > plastidial SUF system > transfer phase > redox-dependent regulator (BolA4) (1):
OsR498G0612369200.01

Coenzyme metabolism > iron-sulfur cluster assembly machinery > plastidial SUF system > transfer phase > redox-dependent regulator (BolA2) (1):
- OsR498G0102401600.01
